Galactose metabolism in Alistipes indistinctus YIT 12060

Class: Carbohydrate metabolism. Proteins placed by automatic annotation (unreviewed entries).

Member: UDP-glucose 4-epimerase (EC 5.1.3.2). Genes: HMPREF9450_00971 (G5H7C8)
  UDP-alpha-D-glucose = UDP-alpha-D-galactose [RHEA:22168]
